Biotin biosynthesis in Vibrio halioticoli NBRC 102217

Class: Cofactor biosynthesis. Proteins placed by automatic annotation (unreviewed entries).

Sub-pathway: 7,8-diaminononanoate from 8-amino-7-oxononanoate (SAM route)
Step 1 of 1: adenosylmethionine--8-amino-7-oxononanoate transaminase (EC 2.6.1.62). Genes: bioA (VHA01S_018_00190, V5HIS3)
  (8S)-8-amino-7-oxononanoate + S-adenosyl-L-methionine = S-adenosyl-4-methylsulfanyl-2-oxobutanoate + (7R,8S)-7,8-diammoniononanoate [RHEA:16861]

Sub-pathway: biotin from 7,8-diaminononanoate
Step 1 of 2: dethiobiotin synthase (EC 6.3.3.3). Genes: bioD (VHA01S_018_00230, V5F279)
  (7R,8S)-7,8-diammoniononanoate + CO2 + ATP = (4R,5S)-dethiobiotin + ADP + phosphate + 3 H(+) [RHEA:15805]
Step 2 of 2: biotin synthase (EC 2.8.1.6). Genes: bioB (VHA01S_018_00200, V5FH82)
  (4R,5S)-dethiobiotin + (sulfur carrier)-SH + 2 reduced [2Fe-2S]-[ferredoxin] + 2 S-adenosyl-L-methionine = (sulfur carrier)-H + biotin + 2 5'-deoxyadenosine + 2 L-methionine + 2 oxidized [2Fe-2S]-[ferredoxin] [RHEA:22060]

Not placed at a step:
Member: malonyl-[acyl-carrier protein] O-methyltransferase (EC 2.1.1.197). Genes: bioC (VHA01S_018_00220, V5FCM5)
  malonyl-[ACP] + S-adenosyl-L-methionine = malonyl-[ACP] methyl ester + S-adenosyl-L-homocysteine [RHEA:17105]
Member: 8-amino-7-oxononanoate synthase (EC 2.3.1.47). Genes: bioF (VHA01S_018_00210, V5FJX2)
  6-carboxyhexanoyl-[ACP] + L-alanine + H(+) = (8S)-8-amino-7-oxononanoate + holo-[ACP] + CO2 [RHEA:42288]
Member: pimeloyl-[acyl-carrier protein] methyl ester esterase (EC 3.1.1.85). Genes: bioH (VHA01S_003_00240, V5FA70)
  6-carboxyhexanoyl-[ACP] methyl ester + H2O = 6-carboxyhexanoyl-[ACP] + methanol + H(+) [RHEA:42700]
